Organism: Mus musculus (translated from human by orthology)

Regulation collected from pathway and interaction resources:
Map3k3 (Mitogen-activated protein kinase kinase kinase 3) acts on [this gene product] [PhosphoPoint, SPIKE; PMID 14743216, 17145710]
Prkcz (Protein kinase C zeta type) acts on [this gene product] [PhosphoSite, iPTMnet; PMID 23374352]
Prkn (E3 ubiquitin-protein ligase parkin) inhibits [this gene product] [SIGNOR; PMID 32478681]
Signalling regulators without a cited paper, each activates [this gene product]: Ndufb9, Tnfrsf9 [Wang]
Signalling regulators without a cited paper, each inhibits [this gene product]: Nr3c2, Orm1, Orm2, Orm3 [Wang]
Sp1 induces transcription of [this gene product] [ExTRI, SIGNOR, TRRUST, DoRothEA confidence D; PMID 15139021, 15364550, 18378410, 7592774]
Hoxa10 (Homeobox protein Hox-A10) represses transcription of [this gene product] [ExTRI, GEREDB, HOCOMOCO, SIGNOR, TRRUST, DoRothEA confidence A; PMID 19778996]
Nfya (Nuclear transcription factor Y subunit alpha) induces transcription of [this gene product] [SIGNOR; PMID 18378410]
Nfyb (Nuclear transcription factor Y subunit beta) induces transcription of [this gene product] [ReMap, SIGNOR, DoRothEA confidence D; PMID 18378410]
Nfyc (Nuclear transcription factor Y subunit gamma) induces transcription of [this gene product] [SIGNOR; PMID 18378410]
Phosphorylation at Ser55 by Prkcz [PhosphoSite]
Phosphorylation at Thr57 by Prkcz [PhosphoSite]
Phosphorylation at Thr78 by Prkcz [PhosphoSite]
Ubiquitination at Lys330 by Prkn [SIGNOR; PMID 32478681]
Binding partners, no direction known: Epn1 [HINT, IntAct; PMID 33961781, 35271311]

Target: Phgdh
Identifier: Q61753
Protein name: D-3-phosphoglycerate dehydrogenase